Lipid IV(A) biosynthesis in Niabella ginsenosidivorans

Class: Glycolipid biosynthesis. Proteins placed by automatic annotation (unreviewed entries).

Sub-pathway: lipid IV(A) from (3R)-3-hydroxytetradecanoyl-[acyl-carrier-protein] and UDP-N-acetyl-alpha-D-glucosamine
Step 2 of 6: UDP-3-O-acyl-N-acetylglucosamine deacetylase (EC 3.5.1.108); 3-hydroxyacyl-[acyl-carrier-protein] dehydratase (EC 4.2.1.59). Genes: lpxC (A8C56_01310, A0A1A9HY86)
  a UDP-3-O-[(3R)-3-hydroxyacyl]-N-acetyl-alpha-D-glucosamine + H2O = a UDP-3-O-[(3R)-3-hydroxyacyl]-alpha-D-glucosamine + acetate [RHEA:67816]
  a (3R)-hydroxyacyl-[ACP] = a (2E)-enoyl-[ACP] + H2O [RHEA:13097]
Step 6 of 6: tetraacyldisaccharide 4'-kinase (EC 2.7.1.130). Genes: lpxK (A8C56_08725, A0A1A9I2Z3)
  a lipid A disaccharide + ATP = a lipid IVA + ADP + H(+) [RHEA:67840]
